AMP biosynthesis via de novo pathway in Subtercola vilae

Class: Purine metabolism. Proteins placed by automatic annotation (unreviewed entries).

Sub-pathway: AMP from IMP
Step 1 of 2: adenylosuccinate synthase (EC 6.3.4.4). Genes: purA (D4765_06435, A0A4V4RFQ6)
  IMP + L-aspartate + GTP = N(6)-(1,2-dicarboxyethyl)-AMP + GDP + phosphate + 2 H(+) [RHEA:15753]
